One subsystem of KBase model GCF_000478905.1, a genome-scale metabolic model of Candidatus Pantoea carbekii: 10 reactions and 8 genes.
The model file names no subsystems; reactions are grouped by the subsystem or pathway that their identifiers have in BiGG, VMH, KEGG or MetaCyc, so a group may be only a fragment of its pathway.

- 2-Oxoglutarate + L-histidinol-phosphate ⇌ L-Glutamate + imidazole acetol-phosphate in the cytosol. 5-Amino-2-oxopentanoate:2-oxoglutarate aminotransferase (EC 2.6.1.9), encoded by HHS_RS02910.
- ATP + PRPP → PPi + H+ + Phosphoribosyl-ATP in the cytosol. 1-(5-phospho-D-ribosyl)-ATP:diphosphate phospho-alpha-D-ribosyl-transferase (EC 2.4.2.17), encoded by HHS_RS02920.
- H2O + Phosphoribosyl-ATP → PPi + 2 H+ + Phosphoribosyl-AMP in the cytosol. Phosphoribosyl-ATP pyrophosphohydrolase (EC 3.6.1.31), encoded by HHS_RS02885.
- H2O + Phosphoribosyl-AMP ⇌ phosphoribosylformiminoaicar-phosphate in the cytosol. 1-(5-phospho-D-ribosyl)-AMP 1,6-hydrolase (EC 3.5.4.19), encoded by HHS_RS02885.
- H+ + phosphoribosylformiminoaicar-phosphate ⇌ phosphoribulosylformimino-AICAR-phosphate in the cytosol. N-(5'-Phospho-D-ribosylformimino)-5-amino-1- (5''-phospho-D-ribosyl)-4-imidazolecarboxamide ketol-isomerase (EC 5.3.1.16), encoded by HHS_RS02895.
- L-Glutamine + phosphoribulosylformimino-AICAR-phosphate → L-Glutamate + 2 H+ + D-erythro-imidazol-glycerol-phosphate + AICAR in the cytosol. Imidazole-glycerol-3-phosphate synthase (EC 2.4.2.-, 4.1.3.-, 4.3.2.10), encoded by HHS_RS02900 and HHS_RS02890.
- D-erythro-imidazol-glycerol-phosphate → H2O + imidazole acetol-phosphate in the cytosol. D-erythro-1-(Imidazol-4-yl)glycerol 3-phosphate hydro-lyase (EC 4.2.1.19), encoded by HHS_RS02905.
- H2O + L-histidinol-phosphate → Phosphate + L-Histidinol in the cytosol. L-Histidinol-phosphate phosphohydrolase (EC 3.1.3.15), encoded by HHS_RS02905.
- NAD + L-Histidinol ⇌ NADH + H+ + L-Histidinal in the cytosol. L-Histidinol:NAD+ oxidoreductase (EC 1.1.1.23), encoded by HHS_RS02915.
- H2O + NAD + L-Histidinal → NADH + 2 H+ + L-Histidine in the cytosol. L-Histidinal:NAD+ oxidoreductase (EC 1.1.1.23), encoded by HHS_RS02915.

Genes: HHS_RS02910, HHS_RS02920, HHS_RS02905, HHS_RS02915, HHS_RS02885, HHS_RS02895, HHS_RS02900, HHS_RS02890

Subsystem: Histidine metabolism